Choline metabolism in cancer - Galeopterus variegatus (Sunda flying lemur)
KEGG pathway gvr05231
Organism: Galeopterus variegatus (Sunda flying lemur) (Eukaryotes > Animals > Mammals > Dermoptera)
Derived from the reference map by orthology, which does not show that the pathway is active here.
Class: Human Diseases > Cancer: overview

Abnormal choline metabolism is emerging as a metabolic hallmark that is associated with oncogenesis and tumour progression. Following transformation, oncogenic signalling via pathways such as the RAS and PI3K-AKT pathways, and transcription factors associated with oncogenesis such as hypoxia-inducible factor 1 (HIF1) mediate overexpression and activation of choline cycle enzymes, which causes increased levels of choline-containing precursors and breakdown products of membrane phospholipids. These products of choline phospholipid metabolism, such as phosphocholine (PCho), diacylglycerol (DAG) and phosphatidic acid, may function as second messengers that are essential for the mitogenic activity of growth factors, particularly in the activation of the ras-raf-1-MAPK cascade and protein kinase C pathway.

Interactions and regulation (reference wiring, genes placed by orthology):
* Key: -> activation, -| inhibition, => induced expression, =| repressed expression, --- binding, -+- dissociation, ..> indirect effect, -/- lost interaction, ... state change.
* EGF group (EGF, PDGFA, PDGFB, PDGFD, PDGFC) -> EGFR group (EGFR, PDGFRA, PDGFRB, 103604776 [EGFR])
* EGFR group -> GRB2; PIK3CD group (PIK3CD, PIK3CA, PIK3CB, PIK3R3, PIK3R2, PIK3R1)
* GRB2 -> SOS2
* SOS2 -> HRAS/KRAS/NRAS
* HRAS/KRAS/NRAS -> RAF1; RALGDS/103581819 [RALGDS]
* HRAS/KRAS/NRAS -> PLD2/103609225 [PLD1_2]; PLCG1 (indirect effect)
* RAF1 -> PLD2/103609225 [PLD1_2]; CHKB/CHKA (indirect effect)
* RAF1 -> MAP2K1/MAP2K2 (phosphorylation)
* MAP2K1/MAP2K2 -> MAPK1/MAPK3 (phosphorylation)
* MAPK1/MAPK3 -| PCYT1A/PCYT1B (phosphorylation)
* MAPK1/MAPK3 => PLA2G4A group (PLA2G4A, PLA2G4F, PLA2G4B, PLA2G4D, PLA2G4E)
* RALGDS/103581819 [RALGDS] -> MAPK8 group (MAPK8, MAPK9, 103582610 [JNK], 103603521 [JNK])
* RALGDS/103581819 [RALGDS] -> PLD2/103609225 [PLD1_2]; CHKB/CHKA (indirect effect)
* MAPK8 group -| PCYT1A/PCYT1B (phosphorylation)
* MAPK8 group => PLA2G4A group
* PIK3CD group -> Phosphatidylinositol-3,4,5-trisphosphate
* PIK3CD group -> CHKB/CHKA; PLD2/103609225 [PLD1_2] (indirect effect)
* Phosphatidylinositol-3,4,5-trisphosphate -> PDPK1
* PDPK1 -> AKT3 group (AKT3, AKT1, AKT2, 103605698 [AKT])
* AKT3 group -| TSC1/TSC2 (phosphorylation)
* RHEB -> MTOR
* MTOR -> RPS6KB2/RPS6KB1 (phosphorylation)
* MTOR -| EIF4EBP1 (phosphorylation)
* SP1 -> SLC5A7 group (SLC5A7, SLC44A2, SLC44A4, SLC44A5, SLC22A2, SLC22A3, SLC22A5, SLC22A4, 103597562 [SLC44A3], 103610494 [SLC22A1]) (indirect effect)
* HIF1A -> CHKB/CHKA (indirect effect)
* Phosphatidate -> RAF1; MTOR; PIP5K1B/PIP5K1C/PIP5K1A; RAC1/RAC2/RAC3
* RAC1/RAC2/RAC3 -> WASF1/WASF2/WASF3 (indirect effect)
* PIP5K1B/PIP5K1C/PIP5K1A -> WAS (indirect effect)
* JUN/FOS -> CHKB/CHKA (indirect effect)
* SP1 -> PLD2/103609225 [PLD1_2] (indirect effect)
* SP1 -> PCYT1A/PCYT1B (indirect effect)
* Diacylglycerol -> PRKCA group (PRKCA, PRKCB, PRKCG, 103583388 [PRKCG])

Genes:
* PIP5K1B (103596896): phosphatidylinositol 4-phosphate 5-kinase type-1 beta isoform X1 [K00889; EC 2.7.1.68]
* PIP5K1C (103598843): phosphatidylinositol 4-phosphate 5-kinase type-1 gamma [K00889; EC 2.7.1.68]
* PIP5K1A (103600026): phosphatidylinositol 4-phosphate 5-kinase type-1 alpha [K00889; EC 2.7.1.68]
* DGKH (103587678): diacylglycerol kinase eta [K00901; EC 2.7.1.107]
* DGKQ (103587958): diacylglycerol kinase theta [K00901; EC 2.7.1.107]
* DGKZ (103588715): diacylglycerol kinase zeta isoform X1 [K00901; EC 2.7.1.107]
* DGKB (103594813): diacylglycerol kinase beta [K00901; EC 2.7.1.107]
* DGKE (103597061): diacylglycerol kinase epsilon [K00901; EC 2.7.1.107]
* 103599056: diacylglycerol kinase alpha-like [K00901; EC 2.7.1.107]
* DGKG (103599242): diacylglycerol kinase gamma [K00901; EC 2.7.1.107]
* DGKD (103603782): diacylglycerol kinase delta [K00901; EC 2.7.1.107]
* DGKK (103608788): diacylglycerol kinase kappa [K00901; EC 2.7.1.107]
* 103610795: diacylglycerol kinase alpha isoform X1 [K00901; EC 2.7.1.107]
* PIK3CD (103586572): phosphatidylinositol 4,5-bisphosphate 3-kinase catalytic subunit delta isoform isoform X1 [K00922; EC 2.7.1.153]
* PIK3CA (103586784): phosphatidylinositol 4,5-bisphosphate 3-kinase catalytic subunit alpha isoform [K00922; EC 2.7.1.153]
* PIK3CB (103587883): phosphatidylinositol 4,5-bisphosphate 3-kinase catalytic subunit beta isoform [K00922; EC 2.7.1.153]
* PCYT1A (103586249): choline-phosphate cytidylyltransferase A [K00968; EC 2.7.7.15]
* PCYT1B (103596348): choline-phosphate cytidylyltransferase B isoform X1 [K00968; EC 2.7.7.15]
* CHPT1 (103596118): cholinephosphotransferase 1 isoform X1 [K00994; EC 2.7.8.2]
* PLPP1 (103590789): lipid phosphate phosphohydrolase 1 [K01080; EC 3.1.3.4, 3.1.3.113, 3.1.3.114, 3.1.3.115]
* PLPP2 (103600231): lipid phosphate phosphohydrolase 2 [K01080; EC 3.1.3.4, 3.1.3.113, 3.1.3.114, 3.1.3.115]
* PLPP3 (103603561): lipid phosphate phosphohydrolase 3 [K01080; EC 3.1.3.4, 3.1.3.113, 3.1.3.114, 3.1.3.115]
* PLD2 (103588418): phospholipase D2 [K01115; EC 3.1.4.4]
* 103609225: phospholipase D1 [K01115; EC 3.1.4.4]
* PLCG1 (103606318): 1-phosphatidylinositol 4,5-bisphosphate phosphodiesterase gamma-1 isoform X1 [K01116; EC 3.1.4.11]
* PIK3R3 (103585463): LOW QUALITY PROTEIN: phosphatidylinositol 3-kinase regulatory subunit gamma [K02649]
* PIK3R2 (103593683): phosphatidylinositol 3-kinase regulatory subunit beta [K02649]
* PIK3R1 (103608454): phosphatidylinositol 3-kinase regulatory subunit alpha isoform X1 [K02649]
* PRKCA (103599847): protein kinase C alpha type [K02677; EC 2.7.11.13]
* HRAS (103610513): GTPase HRas isoform X1 [K02833]
* SOS2 (103589434): son of sevenless homolog 2 isoform X1 [K03099]
* EGF (103588497): pro-epidermal growth factor isoform X1 [K04357]
* PDGFA (103595105): platelet-derived growth factor subunit A isoform X1 [K04359]
* EGFR (103595295): epidermal growth factor receptor [K04361; EC 2.7.10.1]
* 103604776: epidermal growth factor receptor-like [K04361; EC 2.7.10.1]
* PDGFRA (103589787): platelet-derived growth factor receptor alpha [K04363; EC 2.7.10.1]
* GRB2 (103585172): growth factor receptor-bound protein 2 [K04364]
* RAF1 (103590618): RAF proto-oncogene serine/threonine-protein kinase [K04366; EC 2.7.11.1]
* MAP2K1 (103596129): dual specificity mitogen-activated protein kinase kinase 1 [K04368; EC 2.7.12.2]
* MAP2K2 (103600170): dual specificity mitogen-activated protein kinase kinase 2 isoform X1 [K04369; EC 2.7.12.2]
* MAPK1 (103592192): mitogen-activated protein kinase 1 [K04371; EC 2.7.11.24]
* MAPK3 (103600324): mitogen-activated protein kinase 3 [K04371; EC 2.7.11.24]
* FOS (103605891): proto-oncogene c-Fos [K04379]
* RAC1 (103594082): ras-related C3 botulinum toxin substrate 1 [K04392]
* 103582610: mitogen-activated protein kinase 9-like isoform X1 [K04440; EC 2.7.11.24]
* MAPK8 (103585627): mitogen-activated protein kinase 8 [K04440; EC 2.7.11.24]
* 103603521: mitogen-activated protein kinase 10 [K04440; EC 2.7.11.24]
* MAPK9 (103606635): mitogen-activated protein kinase 9 isoform X1 [K04440; EC 2.7.11.24]
* JUN (103592390): transcription factor AP-1 [K04448]
* AKT3 (103590279): RAC-gamma serine/threonine-protein kinase [K04456; EC 2.7.11.1]
* AKT1 (103596384): RAC-alpha serine/threonine-protein kinase [K04456; EC 2.7.11.1]
* AKT2 (103598325): RAC-beta serine/threonine-protein kinase isoform X1 [K04456; EC 2.7.11.1]
* 103605698: RAC-gamma serine/threonine-protein kinase-like [K04456; EC 2.7.11.1]
* SP1 (103592813): transcription factor Sp1 [K04684]
* RPS6KB2 (103589982): ribosomal protein S6 kinase beta-2 isoform X1 [K04688; EC 2.7.11.1]
* RPS6KB1 (103595380): ribosomal protein S6 kinase beta-1 isoform X1 [K04688; EC 2.7.11.1]
* PDGFRB (103585042): platelet-derived growth factor receptor beta isoform X1 [K05089; EC 2.7.10.1]
* PDGFD (103586679): platelet-derived growth factor D isoform X1 [K05450]
* PDGFC (103590948): platelet-derived growth factor C isoform X1 [K05450]
* WAS (103589453): wiskott-Aldrich syndrome protein [K05747]
* WASF2 (103601959): wiskott-Aldrich syndrome protein family member 2 [K05748]
* WASF1 (103589521): wiskott-Aldrich syndrome protein family member 1 [K05753]
* WASF3 (103597099): wiskott-Aldrich syndrome protein family member 3 [K06083]
* LYPLA1 (103589958): acyl-protein thioesterase 1 [K06128; EC 3.1.1.5]
* PDPK1 (103585343): 3-phosphoinositide-dependent protein kinase 1 isoform X1 [K06276; EC 2.7.11.1]
* MTOR (103601062): serine/threonine-protein kinase mTOR isoform X1 [K07203; EC 2.7.11.1]
* EIF4EBP1 (103606198): eukaryotic translation initiation factor 4E-binding protein 1 [K07205]
* TSC1 (103582022): hamartin [K07206]
* TSC2 (103597845): tuberin isoform X1 [K07207]
* RHEB (103591559): GTP-binding protein Rheb [K07208]
* KRAS (103599501): GTPase KRas [K07827]
* NRAS (103589329): GTPase NRas [K07828]
* RAC2 (103606391): ras-related C3 botulinum toxin substrate 2 [K07860]
* RAC3 (103593345): ras-related C3 botulinum toxin substrate 3 [K07861]
* 103610494: LOW QUALITY PROTEIN: solute carrier family 22 member 1-like [K08198]
* SLC22A2 (103609699): MFS transporter, OCT family, solute carrier family 22 (organic cation transporter), member 2 [K08199]
* SLC22A3 (103592018): MFS transporter, OCT family, solute carrier family 22 (organic cation transporter), member 3 [K08200]
* SLC22A5 (103608958): MFS transporter, OCT family, solute carrier family 22 (organic cation transporter), member 4/5/21 [K08202]
* SLC22A4 (103608992): MFS transporter, OCT family, solute carrier family 22 (organic cation transporter), member 4/5/21 [K08202]
* HIF1A (103585213): hypoxia-inducible factor 1-alpha [K08268]
* 103581819: ral-GDS-related protein-like [K08732]
* RALGDS (103582164): ral guanine nucleotide dissociation stimulator [K08732]
* CHKB (103591309): choline/ethanolamine kinase isoform X1 [K14156; EC 2.7.1.32, 2.7.1.82]
* CHKA (103597998): choline kinase alpha [K14156; EC 2.7.1.32, 2.7.1.82]
* SLC5A7 (103601246): solute carrier family 5 (high affinity choline transporter), member 7 [K14387]
* 103597562: solute carrier family 44 (choline transporter-like protein), member 3 [K15282]
* SLC44A2 (103581121): choline transporter-like protein 2 isoform X1 [K15377]
* SLC44A4 (103592385): choline transporter-like protein 4 [K15377]
* SLC44A5 (103605091): choline transporter-like protein 5 [K15377]
* PLA2G4A (103592768): cytosolic phospholipase A2 [K16342; EC 3.1.1.4]
* PLA2G4F (103602980): cytosolic phospholipase A2 zeta [K16342; EC 3.1.1.4]
* PLA2G4B (103603004): cytosolic phospholipase A2 beta [K16342; EC 3.1.1.4]
* PLA2G4D (103603245): cytosolic phospholipase A2 delta [K16342; EC 3.1.1.4]
* PLA2G4E (103603252): cytosolic phospholipase A2 epsilon [K16342; EC 3.1.1.4]
* PDGFB (103600468): platelet-derived growth factor subunit B isoform X1 [K17386]
* GPCPD1 (103590575): glycerophosphocholine phosphodiesterase GPCPD1 [K18695; EC 3.1.4.2]
* PRKCB (103592574): protein kinase C beta type isoform X1 [K19662; EC 2.7.11.13]
* 103583388: protein kinase C gamma type [K19663; EC 2.7.11.13]
* PRKCG (103599669): protein kinase C gamma type [K19663; EC 2.7.11.13]
